Carbohydrate-active enzymes of one genome, by CAZy family (locus or protein name [GenBank protein]).
Glycoside Hydrolases (GH) in 47 proteins; GlycosylTransferases (GT) in 37 proteins; Polysaccharide Lyases (PL) in 11 proteins; Carbohydrate Esterases (CE) in 5 proteins; Carbohydrate-Binding Modules (CBM) in 17 proteins

GH1 (1): AOR13_3821 [ALM92814.1]
GH2 (1): AOR13_3218 [ALM92218.1]
GH3 (4): AOR13_1939 [ALM90969.1]; AOR13_3017 [ALM92021.1]; AOR13_3813 [ALM92806.1]; AOR13_2665 [ALM91669.1]
GH8 (1): AOR13_84 [ALM89143.1]
GH9 (1): AOR13_2670 [ALM91674.1]
GH13 (8): AOR13_3888 [ALM92881.1]; AOR13_963 [ALM90007.1]; AOR13_1419 [ALM90460.1]; AOR13_1668 [ALM90703.1]; AOR13_18 [ALM89077.1]; AOR13_1420 [ALM90461.1]; AOR13_621 [ALM89673.1]; AOR13_1422 [ALM90463.1]
GH16 (3): AOR13_2899 [ALM91903.1]; AOR13_2903 [ALM91907.1]; AOR13_3798 [ALM92791.1]
GH16+CBM13 (1): AOR13_1359 [ALM90400.1]
GH23 (2): AOR13_2976 [ALM91980.1]; AOR13_2525 [ALM91530.1]
GH23+CBM50+CBM50+CBM50 (1): AOR13_1061 [ALM90105.1]
GH28 (1): AOR13_1124 [ALM90167.1]
GH31 (1): AOR13_3805 [ALM92798.1]
GH32+CBM38+GH32 (1): AOR13_480 [ALM89532.1]
GH36 (1): AOR13_3255 [ALM92255.1]
GH37 (1): AOR13_3186 [ALM92187.1]
GH50 (2): AOR13_2906 [ALM91910.1]; AOR13_2901 [ALM91905.1]
GH63 (1): AOR13_326 [ALM89378.1]
GH73 (1): AOR13_2497 [ALM91503.1]
GH77 (1): AOR13_1165 [ALM90208.1]
GH86+CBM101+CBM101 (1): AOR13_2887 [ALM91891.1]
GH103 (2): AOR13_974 [ALM90018.1]; AOR13_3140 [ALM92141.1]
GH105 (1): AOR13_1125 [ALM90168.1]
GH117 (1): AOR13_2917 [ALM91921.1]
GH171 (1): AOR13_3014 [ALM92018.1]
GH186 (1): AOR13_3639 [ALM92632.1]
GHnc (4): AOR13_2350 [ALM91360.1]; AOR13_1552 [ALM90593.1]; AOR13_1769 [ALM90803.1]; AOR13_1849 [ALM90883.1]
GT1 (1): AOR13_3302 [ALM92302.1]
GT2 (11): AOR13_3640 [ALM92633.1]; AOR13_82 [ALM89141.1]; AOR13_1142 [ALM90185.1]; AOR13_4046 [ALM93038.1]; AOR13_726 [ALM89778.1]; AOR13_2575 [ALM91580.1]; AOR13_936 [ALM89980.1]; AOR13_737 [ALM89789.1]; AOR13_724 [ALM89776.1]; AOR13_1954 [ALM90984.1]; AOR13_2574 [ALM91579.1]
GT2+GT2 (1): AOR13_4035 [ALM93027.1]
GT2+GTnc (1): AOR13_4051 [ALM93043.1]
GT4 (6): AOR13_3152 [ALM92153.1]; AOR13_1957 [ALM90987.1]; AOR13_4045 [ALM93037.1]; AOR13_734 [ALM89786.1]; AOR13_1955 [ALM90985.1]; AOR13_733 [ALM89785.1]
GT5 (1): AOR13_3215 [ALM92215.1]
GT9 (2): AOR13_3455 [ALM92454.1]; AOR13_3151 (fragment) [ALM92152.1]
GT19 (1): AOR13_2535 [ALM91540.1]
GT25 (1): AOR13_3877 [ALM92870.1]
GT28 (1): AOR13_428 [ALM89480.1]
GT30 (1): AOR13_3150 [ALM92151.1]
GT35 (1): AOR13_2027 [ALM91056.1]
GT51 (2): AOR13_3094 [ALM92095.1]; AOR13_3138 [ALM92139.1]
GT81 (1): AOR13_1667 [ALM90702.1]
GT119 (2): AOR13_427 [ALM89479.1]; AOR13_1768 [ALM90802.1]
GTnc (3): AOR13_4037 [ALM93029.1]; AOR13_1926 [ALM90956.1]; AOR13_2469 [ALM91475.1]
PL1 (1): AOR13_314 [ALM89368.1]
PL1+CBM13 (1): AOR13_312 [ALM89366.1]
PL6 (3): AOR13_174 [ALM89229.1]; AOR13_177 [ALM89232.1]; AOR13_1819 [ALM90853.1]
PL7 (3): AOR13_176 [ALM89231.1]; AOR13_1824 [ALM90858.1]; AOR13_386 [ALM89438.1]
PL17 (1): AOR13_1043 [ALM90087.1]
CE4 (1): AOR13_1998 [ALM91028.1]
CE8 (1): AOR13_1123 [ALM90166.1]
CE9 (1): AOR13_2653 [ALM91657.1]
CE11 (1): AOR13_432 (fragment) [ALM89484.1]
CE12 (1): AOR13_1127 [ALM90170.1]
CBM16+CBM32+PL18 (1): AOR13_3182 [ALM92183.1]
CBM32+PL7 (1): AOR13_183 [ALM89238.1]
CBM41+CBM48+GH13 (1): AOR13_1415 [ALM90456.1]
CBM48+GH13 (2): AOR13_1167 [ALM90210.1]; AOR13_1166 [ALM90209.1]
CBM50 (3): AOR13_3851 [ALM92844.1]; AOR13_2961 [ALM91965.1]; AOR13_3502 [ALM92495.1]
CBM101 (1): AOR13_2911 [ALM91915.1]
CBMnc (1): AOR13_3675 [ALM92668.1]

The entry described above is Alteromonas stellipolaris LMG 21856.